# Coenzyme metabolism > tetrapyrrol biosynthesis > 5-aminolevulinic acid formation > glutamyl-tRNA synthetase (GluRS)

Organism: Avicennia marina
Source: MapMan bin assignment (PLAZA 5.0)

Genes assigned to this bin (1):
- MSTRG.16959

Identifier: 7.12.1.1
Parent bin: Coenzyme metabolism > tetrapyrrol biosynthesis > 5-aminolevulinic acid formation
